# miR-874-3p (seed UGCCCUG)

Organism: Mus musculus
Source: TargetScanHuman 8.0
Method: default predictions from seed matches in 3' UTRs; a lower score predicts stronger repression; sites lie in this species' sequence aligned to the human 3' UTR, and genes are matched by the human symbol

Members: mmu-miR-874-3p CUGCCCUGGCCCGAGGGACCGA

Cumulative weighted context++ score -0.4 or lower (26):
- AC010327.2
- Adam19 (ADAM metallopeptidase domain 19)
- Atg9b (autophagy related 9B)
- Bckdk (branched chain ketoacid dehydrogenase kinase)
- C19orf54
- Cfap263 (cilia and flagella associated protein 263)
- Dusp16 (dual specificity phosphatase 16)
- Fmr1 (fragile X messenger ribonucleoprotein 1)
- Gdpd5 (glycerophosphodiester phosphodiesterase domain containing 5)
- Gucd1 (guanylyl cyclase domain containing 1)
- Htr2c (5-hydroxytryptamine (serotonin) receptor 2C)
- Msrb3 (methionine sulfoxide reductase B3)
- Nr2c2 (nuclear receptor subfamily 2, group C, member 2)
- Pank1 (pantothenate kinase 1)
- Ppp1ca (protein phosphatase 1 catalytic subunit alpha)
- Ppp2r5b (protein phosphatase 2, regulatory subunit B', beta)
- Ppp5c (protein phosphatase 5, catalytic subunit)
- Ptpn12 (protein tyrosine phosphatase, non-receptor type 12)
- Rgs4 (regulator of G-protein signaling 4)
- Six5 (sine oculis-related homeobox 5)
- Slc11a1 (solute carrier family 11 (proton-coupled divalent metal ion transporters), member 1)
- Strn (striatin, calmodulin binding protein)
- Timm22 (translocase of inner mitochondrial membrane 22)
- Tnik (TRAF2 and NCK interacting kinase)
- Tnni1 (troponin I, skeletal, slow 1)
- Upf3b (UPF3 regulator of nonsense transcripts homolog B (yeast))

Score from -0.4 to -0.2 (53):
AC104841.2, Afap1l2, Atp2c1, Bcl2l13, Bcl7a, C10orf113, C12orf68, C19orf66, C7orf43, Cdk8, Cntnap2, Cpeb4, Cplx2, Cyb561d1, Cyfip2, Dctn1, Esrra, Fbxo33, FLJ27365, Gldc, Grip1, Hif1an, Kdm4a, Ldb1, Lep,
Liph, Marchf9, Mblac2, Mcam, Med11, Mmp19, Nkx2-5, Pacsin1, Parp14, Pbx1, Plekhb2, Psd3, Rbfox3, Sack1g, Slc12a5, Slc25a11, Slc30a8, Sorcs1, Stoml1, Tal1, Tomm20, Trp53inp2, Tub, Unk, Usp8,
Vav3, Wt1, Znrf1

Score weaker than -0.2, or not scored (147):
- Ankrd52 (ankyrin repeat domain 52)
- Ap1s1 (adaptor protein complex AP-1, sigma 1)
- Ap5z1 (adaptor-related protein complex 5, zeta 1 subunit)
- Arhgef17 (Rho guanine nucleotide exchange factor 17)
- Arl4c (ADP-ribosylation factor-like 4C)
- Asb6 (ankyrin repeat and SOCS box-containing 6)
- Atg16l1 (autophagy related 16 like 1)
- Atxn1 (ataxin 1)
- Atxn7l3 (ataxin 7-like 3)
- Bcas3 (BCAS3 microtubule associated cell migration factor)
- Bri3bp (Bri3 binding protein)
- Cacnb2 (calcium channel, voltage-dependent, beta 2 subunit)
- Camk1d (calcium/calmodulin-dependent protein kinase ID)
- Cbx7 (chromobox 7)
- Cd248 (CD248 antigen, endosialin)
- Cdca7l (cell division cycle associated 7 like)
- Cdh11 (cadherin 11)
- Cdk16 (cyclin dependent kinase 16)
- Clcn6 (chloride channel, voltage-sensitive 6)
- Clstn2 (calsyntenin 2)
- Cnksr2 (connector enhancer of kinase suppressor of Ras 2)
- Cntn2 (contactin 2)
- Crcp (calcitonin gene-related peptide-receptor component protein)
- Csnk2a1 (casein kinase 2, alpha 1 polypeptide)
- CXorf23
- Dctn2 (dynactin 2)
- Dcun1d3 (defective in cullin neddylation 1 domain containing 3)
- Dennd2b (DENN domain containing 2B)
- DGCR6L
- Dock3 (dedicator of cyto-kinesis 3)
- Dscaml1 (DS cell adhesion molecule like 1)
- Dyrk2 (dual-specificity tyrosine phosphorylation regulated kinase 2)
- Entpd1 (ectonucleoside triphosphate diphosphohydrolase 1)
- Epc1 (enhancer of polycomb homolog 1)
- Esr1 (estrogen receptor 1 (alpha))
- Etv5 (ets variant 5)
- Extl3 (exostosin-like glycosyltransferase 3)
- Fam53c (family with sequence similarity 53, member C)
- Ficd (FIC domain containing)
- Fkbp5 (FK506 binding protein 5)
- Foxp4 (forkhead box P4)
- Fzd5 (frizzled class receptor 5)
- Gdf11 (growth differentiation factor 11)
- Ggcx (gamma-glutamyl carboxylase)
- Gng2 (guanine nucleotide binding protein (G protein), gamma 2)
- Gpc6 (glypican 6)
- Gramd1b (GRAM domain containing 1B)
- Greb1 (gene regulated by estrogen in breast cancer protein)
- Hapln1 (hyaluronan and proteoglycan link protein 1)
- Hdac1 (histone deacetylase 1)
- Hnrnpa3 (heterogeneous nuclear ribonucleoprotein A3)
- Homer2 (homer scaffolding protein 2)
- Hsd17b8 (hydroxysteroid 17-beta dehydrogenase 8)
- Idh3g (isocitrate dehydrogenase 3 (NAD+), gamma)
- Il2rb (interleukin 2 receptor, beta chain)
- Ist1 (IST1 factor associated with ESCRT-III)
- Kcmf1 (potassium channel modulatory factor 1)
- Kcnh3 (potassium voltage-gated channel, subfamily H (eag-related), member 3)
- Khnyn (KH and NYN domain containing)
- Klk15 (kallikrein related-peptidase 15)
- Kmt2d (lysine (K)-specific methyltransferase 2D)
- Kpna4 (karyopherin subunit alpha 4)
- Ldb3 (LIM domain binding 3)
- Lin9 (lin-9 DREAM MuvB core complex component)
- Lmtk2 (lemur tyrosine kinase 2)
- Lmx1a (LIM homeobox transcription factor 1 alpha)
- Lrp3 (low density lipoprotein receptor-related protein 3)
- Lsm12 (LSM12 homolog)
- Lsm14b (LSM family member 14B)
- Luzp1 (leucine zipper protein 1)
- Map4k2 (mitogen-activated protein kinase kinase kinase kinase 2)
- Med12l (mediator complex subunit 12-like)
- Megf8 (multiple EGF-like-domains 8)
- Myo9a (myosin IXa)
- Nek8 (NIMA (never in mitosis gene a)-related expressed kinase 8)
- Nrcam (neuronal cell adhesion molecule)
- Nufip2 (nuclear FMR1 interacting protein 2)
- Nup58 (nucleoporin 58)
- Opcml (opioid binding protein/cell adhesion molecule-like)
- Otud7b (OTU domain containing 7B)
- Pacrgl (PARK2 co-regulated-like)
- Pak3 (p21 (RAC1) activated kinase 3)
- Pax6 (paired box 6)
- Pcdh1 (protocadherin 1)
- Pcdha1 (protocadherin alpha 1)
- Pcdha10 (protocadherin alpha 10)
- Pcdha11 (protocadherin alpha 11)
- Pcdha12 (protocadherin alpha 12)
- Pcdha2 (protocadherin alpha 2)
- Pcdha3 (protocadherin alpha 3)
- Pcdha4 (protocadherin alpha 4)
- Pcdha5 (protocadherin alpha 5)
- Pcdha6 (protocadherin alpha 6)
- Pcdha7 (protocadherin alpha 7)
- Pcdha8 (protocadherin alpha 8)
- Pcdha9 (protocadherin alpha 9)
- Pcdhac1 (protocadherin alpha subfamily C, 1)
- Pcdhac2 (protocadherin alpha subfamily C, 2)
- Pcyt1b (phosphate cytidylyltransferase 1, choline, beta isoform)
- Phf21a (PHD finger protein 21A)
- Phlda3 (pleckstrin homology like domain, family A, member 3)
- Pip4p1 (phosphatidylinositol-4,5-bisphosphate 4-phosphatase 1)
- Pkp3 (plakophilin 3)
- Pou2f2 (POU domain, class 2, transcription factor 2)
- Ppp1r1b (protein phosphatase 1, regulatory inhibitor subunit 1B)
- Ppp4r3a (protein phosphatase 4 regulatory subunit 3A)
- Ppp6r2 (protein phosphatase 6, regulatory subunit 2)
- Psd (pleckstrin and Sec7 domain containing)
- Ptgfrn (prostaglandin F2 receptor negative regulator)
- Rad54l2 (RAD54 like 2 (S. cerevisiae))
- Rap2b (RAP2B, member of RAS oncogene family)
- Rbm28 (RNA binding motif protein 28)
- Rgp1 (RAB6A GEF compex partner 1)
- Rlim (ring finger protein, LIM domain interacting)
- Rnf121 (ring finger protein 121)
- Rnf24 (ring finger protein 24)
- Rnf44 (ring finger protein 44)
- Runx1t1 (RUNX1 translocation partner 1)
- Satb2 (special AT-rich sequence binding protein 2)
- Sephs1 (selenophosphate synthetase 1)
- Setd7 (SET domain containing (lysine methyltransferase) 7)
- Sgsm2 (small G protein signaling modulator 2)
- Sh3d19 (SH3 domain protein D19)
- Slc12a6 (solute carrier family 12, member 6)
- SLC22A9
- Smg1 (SMG1 nonsense mediated mRNA decay associated PI3K related kinase)
- Snx27 (sorting nexin family member 27)
- Sox12 (SRY (sex determining region Y)-box 12)
- Srrm4 (serine/arginine repetitive matrix 4)
- Sumo2 (small ubiquitin-like modifier 2)
- Supt7l (SPT7-like, STAGA complex gamma subunit)
- Tacc1 (transforming, acidic coiled-coil containing protein 1)
- Tfap2b (transcription factor AP-2 beta)
- Tmem127 (transmembrane protein 127)
- Tmem151a (transmembrane protein 151A)
- Traf4 (TNF receptor associated factor 4)
- Uqcc1 (ubiquinol-cytochrome c reductase complex assembly factor 1)
- Usp31 (ubiquitin specific peptidase 31)
- Usp46 (ubiquitin specific peptidase 46)
- Vps18 (VPS18 CORVET/HOPS core subunit)
- Wdr55 (WD repeat domain 55)
- Wnt8b (WNT family member 8B)
- Yy1 (YY1 transcription factor)
- Zbtb7a (zinc finger and BTB domain containing 7a)
- Zcchc14 (zinc finger, CCHC domain containing 14)
- Zfp618 (zinc finger protein 618)
- ZNF384
